Organism: Fusarium heterosporum. Proteins placed by automatic annotation (unreviewed entries).

Sub-pathway: lanosterol from farnesyl diphosphate
Step 1 of 3: squalene synthase (EC 2.5.1.21). Genes: FHETE_9845 (A0A8H5WHL6)
  2 (2E,6E)-farnesyl diphosphate + NADPH + H(+) = squalene + 2 diphosphate + NADP(+) [RHEA:32295]
  2 (2E,6E)-farnesyl diphosphate + NADH + H(+) = squalene + 2 diphosphate + NAD(+) [RHEA:32299]
Step 2 of 3: squalene monooxygenase (EC 1.14.14.17). Genes: FHETE_3186 (A0A8H5TRD9)
  squalene + reduced [NADPH--hemoprotein reductase] + O2 = (S)-2,3-epoxysqualene + oxidized [NADPH--hemoprotein reductase] + H2O + H(+) [RHEA:25282]

Pathway: lanosterol biosynthesis (terpene metabolism) in Fusarium heterosporum.
